FoF1-type ATP synthase in Enterococcus faecalis V583

Genome GCF_000007785.1 (Bacilli); 8 of 12 orthologous groups present.

- AtpA, FoF1-type ATP synthase, alpha subunit (COG0056; EC 7.1.2.2): EF_RS12390 (WP_002356555.1, 518 aa)
- AtpD, FoF1-type ATP synthase, beta subunit (COG0055; EC 7.1.2.2): EF_RS12380 (WP_002356558.1, 468 aa)
- AtpG, FoF1-type ATP synthase, gamma subunit (COG0224; EC 7.1.2.2): EF_RS12385 (WP_002359606.1, 302 aa)
- AtpH, FoF1-type ATP synthase, delta subunit (COG0712; EC 7.1.2.2): EF_RS12395 (WP_002356554.1, 180 aa)
- AtpC, FoF1-type ATP synthase, epsilon subunit (COG0355; EC 7.1.2.2): EF_RS12375 (WP_002356559.1, 139 aa)
- AtpB, FoF1-type ATP synthase, membrane subunit a (COG0356; EC 7.1.2.2): EF_RS12410 (WP_002356551.1, 239 aa)
- AtpF, FoF1-type ATP synthase, membrane subunit b or b' (COG0711; EC 7.1.2.2): EF_RS12400 (WP_002365031.1, 176 aa)
- AtpE, FoF1-type ATP synthase, membrane subunit c/Archaeal/vacuolar-type H+-ATPase, subunit K (COG0636; EC 7.1.2.2): EF_RS07225 (WP_002363905.1, 157 aa), EF_RS12405 (WP_002356552.1, 73 aa)
Not found in this genome: AtpI (COG3312), AtpZ (COG5336), Atp1 (COG5756), AtpR (COG5757)
